# Butanoate metabolism - Providencia huaxiensis
KEGG pathway prq00650
Organism: Providencia huaxiensis (Prokaryotes > Bacteria > Enterobacteria > Providencia)
The steps and any description are KEGG's general ones. This genome's genes are matched to them by orthology.
Class: Metabolism > Carbohydrate metabolism

GABA (gamma-Aminobutyrate) shunt (module M00027, partly present):
1. L-Glutamate => 4-Aminobutanoate. L-Glutamate <=> 4-Aminobutanoate + CO2 (R00261, EC 4.1.1.15). Catalysed by glutamate decarboxylase: CYG50_17160.
2. 4-Aminobutanoate <=> Succinate semialdehyde. Reaction R01648 or R10178. No gene is listed for this step.
3. Succinate semialdehyde => Succinate. Succinate semialdehyde + NAD+ + H2O <=> Succinate + NADH + H+ (R00713, EC 1.2.1.16). Catalysed by succinate-semialdehyde dehydrogenase / glutarate-semialdehyde dehydrogenase: CYG50_11495, CYG50_12985. Alternatively: Succinate semialdehyde + NADP+ + H2O <=> Succinate + NADPH + H+ (R00714, EC 1.2.1.16, 1.2.1.79). Catalysed by succinate-semialdehyde dehydrogenase / glutarate-semialdehyde dehydrogenase: CYG50_11495, CYG50_12985.

Further reactions:
- Acetyl-CoA <=> Acetoacetyl-CoA. 2 Acetyl-CoA <=> CoA + Acetoacetyl-CoA (R00238, EC 2.3.1.9). Catalysed by acetyl-CoA C-acetyltransferase: CYG50_18800.
- Succinate <=> Fumarate. Quinone + Succinate <=> Hydroquinone + Fumarate (R02164, EC 1.3.5.1). Catalysed by succinate dehydrogenase flavoprotein subunit: sdhA (CYG50_10320); succinate dehydrogenase iron-sulfur subunit: CYG50_10315; succinate dehydrogenase cytochrome b subunit: sdhC (CYG50_10330); succinate dehydrogenase membrane anchor subunit: sdhD (CYG50_10325); succinate dehydrogenase flavoprotein subunit: frdA (CYG50_19475); succinate dehydrogenase iron-sulfur subunit: CYG50_19470; succinate dehydrogenase subunit C: frdC (CYG50_19465); succinate dehydrogenase subunit D: frdD (CYG50_19460).
- (R)-Malate <=> Pyruvate. (R)-Malate + NAD+ <=> Pyruvate + CO2 + NADH + H+ (R00215, EC 1.1.1.83). Catalysed by tartrate dehydrogenase/decarboxylase / D-malate dehydrogenase: CYG50_12965.
- Pyruvate => Acetyl-CoA. Acetyl-CoA + Formate <=> CoA + Pyruvate (R00212, EC 2.3.1.54). Catalysed by formate C-acetyltransferase: pflB (CYG50_09525).
- Pyruvate => (S)-2-Acetolactate. (S)-2-Acetolactate + CO2 <=> 2 Pyruvate (R00226, EC 2.2.1.6). Catalysed by acetolactate synthase I/II/III large subunit: ilvB (CYG50_13335), CYG50_17575, ilvI (CYG50_22525); acetolactate synthase I/III small subunit: ilvN (CYG50_13330), ilvN (CYG50_22530); acetolactate synthase II small subunit: ilvM (CYG50_17580).
- (R)-Acetoin <=> (R,R)-Butane-2,3-diol. (R,R)-Butane-2,3-diol + NAD+ <=> (R)-Acetoin + NADH + H+ (R02946, EC 1.1.1.4). Catalysed by meso-butanediol dehydrogenase / (S,S)-butanediol dehydrogenase / diacetyl reductase: CYG50_22460.
- Diacetyl => (R)-Acetoin. (R)-Acetoin + NAD+ <=> Diacetyl + NADH + H+ (R02855, EC 1.1.1.303). Catalysed by meso-butanediol dehydrogenase / (S,S)-butanediol dehydrogenase / diacetyl reductase: CYG50_22460.
- Diacetyl => (S)-Acetoin. Diacetyl + NADH + H+ <=> (S)-Acetoin + NAD+ (R09078, EC 1.1.1.304). Catalysed by meso-butanediol dehydrogenase / (S,S)-butanediol dehydrogenase / diacetyl reductase: CYG50_22460.
- (S)-Acetoin <=> (S,S)-Butane-2,3-diol. (S,S)-Butane-2,3-diol + NAD+ <=> (S)-Acetoin + NADH + H+ (R03707, EC 1.1.1.76). Catalysed by meso-butanediol dehydrogenase / (S,S)-butanediol dehydrogenase / diacetyl reductase: CYG50_22460.
- Butanal => Butanoyl-CoA. Butanal + CoA + NAD+ <=> Butanoyl-CoA + NADH + H+ (R01172, EC 1.2.1.10). Catalysed by acetaldehyde dehydrogenase (acetylating): CYG50_19270; acetaldehyde dehydrogenase / alcohol dehydrogenase: adhE (CYG50_04745).
- Crotonoyl-CoA => Butanoyl-CoA. Butanoyl-CoA + NAD+ <=> Crotonoyl-CoA + NADH + H+ (R01171, EC 1.3.1.44). Catalysed by enoyl-[acyl-carrier protein] reductase / trans-2-enoyl-CoA reductase (NAD+): CYG50_08195.
- Crotonoyl-CoA <=> (S)-3-Hydroxybutanoyl-CoA. (S)-3-Hydroxybutanoyl-CoA <=> Crotonoyl-CoA + H2O (R03026, EC 4.2.1.17). Catalysed by enoyl-CoA hydratase: CYG50_15055; 3-hydroxyacyl-CoA dehydrogenase / enoyl-CoA hydratase / 3-hydroxybutyryl-CoA epimerase: fadJ (CYG50_02435); 3-hydroxyacyl-CoA dehydrogenase / enoyl-CoA hydratase / 3-hydroxybutyryl-CoA epimerase / enoyl-CoA isomerase: fadB (CYG50_13155).
- (S)-3-Hydroxybutanoyl-CoA <=> Acetoacetyl-CoA. (S)-3-Hydroxybutanoyl-CoA + NAD+ <=> Acetoacetyl-CoA + NADH + H+ (R01975, EC 1.1.1.35). Catalysed by 3-hydroxyacyl-CoA dehydrogenase / enoyl-CoA hydratase / 3-hydroxybutyryl-CoA epimerase: fadJ; 3-hydroxyacyl-CoA dehydrogenase / enoyl-CoA hydratase / 3-hydroxybutyryl-CoA epimerase / enoyl-CoA isomerase: fadB.
- (S)-3-Hydroxybutanoyl-CoA <=> Acetoacetyl-CoA. (S)-3-Hydroxybutanoyl-CoA + NADP+ <=> Acetoacetyl-CoA + NADPH + H+ (R01976, EC 1.1.1.157). Catalysed by 3-hydroxybutyryl-CoA dehydrogenase: CYG50_15065.
- (S)-3-Hydroxybutanoyl-CoA <=> (R)-3-Hydroxybutanoyl-CoA (R03276, EC 5.1.2.3). Catalysed by 3-hydroxyacyl-CoA dehydrogenase / enoyl-CoA hydratase / 3-hydroxybutyryl-CoA epimerase: fadJ; 3-hydroxyacyl-CoA dehydrogenase / enoyl-CoA hydratase / 3-hydroxybutyryl-CoA epimerase / enoyl-CoA isomerase: fadB.
- Maleic acid <=> Fumarate (R01087, EC 5.2.1.1). Catalysed by maleate isomerase: CYG50_13585.
- meso-2,3-Butanediol <=> (R)-Acetoin. meso-2,3-Butanediol + NAD+ <=> (R)-Acetoin + NADH + H+ (R10505, EC 1.1.1.-). Catalysed by meso-butanediol dehydrogenase / (S,S)-butanediol dehydrogenase / diacetyl reductase: CYG50_22460.
